Organism: Gimesia maris CA11, genome GCF_007747015.1 (Planctomycetota); 17 of 20 orthologous groups of one pathway present.

- PurF, Glutamine phosphoribosylpyrophosphate amidotransferase (COG0034; EC 2.4.2.14): CA11_RS25720 (WP_002644605.1, 531 aa)
- PurD, Phosphoribosylamine-glycine ligase (COG0151; EC 6.3.4.13): CA11_RS10755 (WP_154898449.1, 423 aa)
- PurN, Folate-dependent phosphoribosylglycinamide formyltransferase (COG0299; EC 2.1.2.2): CA11_RS24000 (WP_154901096.1, 217 aa)
- PurU, Formyltetrahydrofolate hydrolase (COG0788; EC 3.5.1.10): CA11_RS18555 (WP_154900171.1, 289 aa)
- PurL1, Phosphoribosylformylglycinamidine (FGAM) synthase, synthetase domain (COG0046; EC 6.3.5.3): CA11_RS05570 (WP_002645899.1, 971 aa)
- PurL2, Phosphoribosylformylglycinamidine (FGAM) synthase, glutamine amidotransferase domain (COG0047; EC 6.3.5.3): CA11_RS17525 (WP_002645537.1, 271 aa)
- PurS, Phosphoribosylformylglycinamidine (FGAM) synthase, PurS subunit (COG1828; EC 6.3.5.3): CA11_RS05570 (WP_002645899.1, 971 aa)
- PurM, Phosphoribosylaminoimidazole (AIR) synthetase (COG0150; EC 6.3.3.1): CA11_RS02540 (WP_154897401.1, 358 aa)
- PurK, Phosphoribosylaminoimidazole carboxylase (NCAIR synthetase) (COG0026; EC 6.3.4.18): CA11_RS03355 (WP_154897509.1, 379 aa)
- PurE, Phosphoribosylcarboxyaminoimidazole (NCAIR) mutase (COG0041; EC 5.4.99.18): CA11_RS03360 (WP_154901671.1, 164 aa)
- PurC, Phosphoribosylaminoimidazole-succinocarboxamide (SAICAR) synthase (COG0152; EC 6.3.2.6): CA11_RS03045 (WP_154897464.1, 296 aa)
- PurB, Adenylosuccinate lyase (COG0015; EC 4.3.2.2): CA11_RS23780 (WP_154901077.1, 476 aa)
- PurH, Phosphoribosylaminoimidazolecarboxamide formyltransferase (AICAR transformylase) (COG0138; EC 2.1.2.3): CA11_RS16420 (WP_154899775.1, 527 aa)
- PurA, Adenylosuccinate synthase (COG0104; EC 6.3.4.4): CA11_RS06460 (WP_154897898.1, 428 aa)
- GuaB, IMP dehydrogenase/GMP reductase (COG0516; EC 1.1.1.205): CA11_RS27485 (WP_002645421.1, 494 aa)
- GuaA1, GMP synthase, glutamine amidotransferase domain (COG0518; EC 6.3.5.2): CA11_RS21225 (WP_154900766.1, 532 aa), CA11_RS23360 (WP_149303335.1, 247 aa)
- GuaA2, GMP synthase, PP-ATPase domain/subunit (COG0519; EC 6.3.5.2): CA11_RS21225 (WP_154900766.1, 532 aa)
Not found in this genome: PurT (COG0027), PurP (COG1759), PurO (COG3363)

Pathway or system: Purine biosynthesis.
